UDP-alpha-D-glucuronate biosynthesis in Brachybacterium ginsengisoli

Class: Nucleotide-sugar biosynthesis. Proteins placed by automatic annotation (unreviewed entries).

Sub-pathway: UDP-alpha-D-glucuronate from UDP-alpha-D-glucose
Step 1 of 1: UDP-glucose 6-dehydrogenase (EC 1.1.1.22). Genes: CFK41_16205 (A0A291H1A3)
  UDP-alpha-D-glucose + 2 NAD(+) + H2O = UDP-alpha-D-glucuronate + 2 NADH + 3 H(+) [RHEA:23596]
